AGORA2 Ruminococcus bromii ERR1022486: Nucleotide salvage pathway
Organism: Ruminococcus bromii ERR1022486
4 reactions and 3 genes.

- Adenine + 5-Phospho-alpha-D-ribose 1-diphosphate -> AMP + Diphosphate in the cytosol. Adenine Phosphoribosyltransferase (EC 2.4.2.7, 2.4.2.8), encoded by ERR1022486.contigs.RAST.CDS.296.
- Guanine + 5-Phospho-alpha-D-ribose 1-diphosphate -> GMP + Diphosphate in the cytosol. Guanine Phosphoribosyltransferase (EC 2.4.2.22, 2.4.2.7, 2.4.2.8), encoded by ERR1022486.contigs.RAST.CDS.1383.
- Hypoxanthine + 5-Phospho-alpha-D-ribose 1-diphosphate -> IMP + Diphosphate in the cytosol. Hypoxanthine Phosphoribosyltransferase (Hypoxanthine) (EC 2.4.2.8), encoded by ERR1022486.contigs.RAST.CDS.1383.
- 5-Phospho-alpha-D-ribose 1-diphosphate + uracil -> Diphosphate + UMP in the cytosol. uracil phosphoribosyltransferase (EC 2.4.2.9), encoded by ERR1022486.contigs.RAST.CDS.1226 and unknown gene.

Genes: ERR1022486.contigs.RAST.CDS.296, ERR1022486.contigs.RAST.CDS.1383, ERR1022486.contigs.RAST.CDS.1226